Pathway: Fluorobenzoate degradation - Corynebacterium faecale
KEGG pathway cfac00364
Organism: Corynebacterium faecale (Prokaryotes > Bacteria > Actinomycetota > Corynebacterium)
Projected from a reference pathway through KEGG orthologs, so not all of it need apply to this organism.
Class: Metabolism > Xenobiotics biodegradation and metabolism

Reactions:
  2-Bromomaleylacetate => 2-Maleylacetate. 2-Bromomaleylacetate + NADH + H+ <=> 2-Maleylacetate + NAD+ + Bromide (R07781, EC 1.3.1.32). Catalysed by maleylacetate reductase: tfdF (CFAEC_05565).
  2-Fluorobenzoate => 2-Fluorocyclohexadiene-cis,cis-1,2-diol-1-carboxylate. 2-Fluorobenzoate + NADH + H+ + Oxygen <=> 2-Fluorocyclohexadiene-cis,cis-1,2-diol-1-carboxylate + NAD+ (R08100, EC 1.14.12.10). Catalysed by benzoate/toluate 1,2-dioxygenase subunit alpha: cbdA (CFAEC_10580); benzoate/toluate 1,2-dioxygenase subunit beta: cbdB (CFAEC_10585); benzoate/toluate 1,2-dioxygenase reductase component: benC (CFAEC_10590).
  2-Fluorobenzoate => 6-Fluorocyclohexadiene-cis,cis-1,2-diol-1-carboxylate. 2-Fluorobenzoate + NADH + H+ + Oxygen <=> 6-Fluorocyclohexadiene-cis,cis-1,2-diol-1-carboxylate + NAD+ (R08101, EC 1.14.12.10). Catalysed by benzoate/toluate 1,2-dioxygenase subunit alpha: cbdA; benzoate/toluate 1,2-dioxygenase subunit beta: cbdB; benzoate/toluate 1,2-dioxygenase reductase component: benC.
  3-Fluorocatechol => 2-Fluoro-cis,cis-muconate. 3-Fluorocatechol + Oxygen <=> 2-Fluoro-cis,cis-muconate (R08114, EC 1.13.11.1). Catalysed by catechol 1,2-dioxygenase: clcA2 (CFAEC_10575).
  4-Fluorocatechol => 3-Fluoro-cis,cis-muconate. 4-Fluorocatechol + Oxygen <=> 3-Fluoro-cis,cis-muconate (R08115, EC 1.13.11.1). Catalysed by catechol 1,2-dioxygenase: clcA2.
  3-Fluoro-cis,cis-muconate <=> 4-Fluoromuconolactone (R08116, EC 5.5.1.1). Catalysed by muconate cycloisomerase: catB2 (CFAEC_10570).
  3-Fluorobenzoate => 3-Fluorocyclohexadiene-cis,cis-1,2-diol-1-carboxylate. 3-Fluorobenzoate + NADH + Oxygen + H+ <=> 3-Fluorocyclohexadiene-cis,cis-1,2-diol-1-carboxylate + NAD+ (R08108, EC 1.14.12.10). Catalysed by benzoate/toluate 1,2-dioxygenase subunit alpha: cbdA; benzoate/toluate 1,2-dioxygenase subunit beta: cbdB; benzoate/toluate 1,2-dioxygenase reductase component: benC.
  3-Fluorocyclohexadiene-cis,cis-1,2-diol-1-carboxylate => 3-Fluorocatechol. 3-Fluorocyclohexadiene-cis,cis-1,2-diol-1-carboxylate + NAD+ <=> 3-Fluorocatechol + NADH + CO2 + H+ (R08111, EC 1.3.1.25). Catalysed by dihydroxycyclohexadiene carboxylate dehydrogenase: ycdF (CFAEC_10595).
  3-Fluorobenzoate => 5-Fluorocyclohexadiene-cis,cis-1,2-diol-1-carboxylate. 3-Fluorobenzoate + NADH + H+ + Oxygen <=> 5-Fluorocyclohexadiene-cis,cis-1,2-diol-1-carboxylate + NAD+ (R08109, EC 1.14.12.10). Catalysed by benzoate/toluate 1,2-dioxygenase subunit alpha: cbdA; benzoate/toluate 1,2-dioxygenase subunit beta: cbdB; benzoate/toluate 1,2-dioxygenase reductase component: benC.
  5-Fluorocyclohexadiene-cis,cis-1,2-diol-1-carboxylate => 4-Fluorocatechol. 5-Fluorocyclohexadiene-cis,cis-1,2-diol-1-carboxylate + NAD+ <=> 4-Fluorocatechol + NADH + CO2 + H+ (R08112, EC 1.3.1.25). Catalysed by dihydroxycyclohexadiene carboxylate dehydrogenase: ycdF.
  4-Fluorobenzoate => 4-Fluorocyclohexadiene-cis,cis-1,2-diol-1-carboxylate. 4-Fluorobenzoate + NADH + H+ + Oxygen <=> 4-Fluorocyclohexadiene-cis,cis-1,2-diol-1-carboxylate + NAD+ (R08110, EC 1.14.12.10). Catalysed by benzoate/toluate 1,2-dioxygenase subunit alpha: cbdA; benzoate/toluate 1,2-dioxygenase subunit beta: cbdB; benzoate/toluate 1,2-dioxygenase reductase component: benC.
  4-Fluorocyclohexadiene-cis,cis-1,2-diol-1-carboxylate => 4-Fluorocatechol. 4-Fluorocyclohexadiene-cis,cis-1,2-diol-1-carboxylate + NAD+ <=> 4-Fluorocatechol + NADH + CO2 + H+ (R08113, EC 1.3.1.25). Catalysed by dihydroxycyclohexadiene carboxylate dehydrogenase: ycdF.
